Organism: Levilactobacillus paucivorans. Proteins placed by automatic annotation (unreviewed entries).

Sub-pathway: CoA from (R)-pantothenate
Step 1 of 5: pantothenate kinase (EC 2.7.1.33). Genes: coaA (IV54_GL000462, A0A0R2LHG6)
  (R)-pantothenate + ATP = (R)-4'-phosphopantothenate + ADP + H(+) [RHEA:16373]
Step 3 of 5: phosphopantothenoylcysteine decarboxylase (EC 4.1.1.36); phosphopantothenate--cysteine ligase (CTP) (EC 6.3.2.5). Genes: coaBC (IV54_GL001382, A0A0R2M0C0)
  N-[(R)-4-phosphopantothenoyl]-L-cysteine + H(+) = (R)-4'-phosphopantetheine + CO2 [RHEA:16793]
  (R)-4'-phosphopantothenate + L-cysteine + CTP = N-[(R)-4-phosphopantothenoyl]-L-cysteine + CMP + diphosphate + H(+) [RHEA:19397]
Step 4 of 5: pantetheine-phosphate adenylyltransferase (EC 2.7.7.3). Genes: coaD (IV54_GL000655, A0A0R2M2L6)
  (R)-4'-phosphopantetheine + ATP + H(+) = 3'-dephospho-CoA + diphosphate [RHEA:19801]
Step 5 of 5: dephospho-CoA kinase (EC 2.7.1.24). Genes: coaE (IV54_GL001454, A0A0R2LRW7)
  3'-dephospho-CoA + ATP = ADP + CoA + H(+) [RHEA:18245]

Pathway: coenzyme A biosynthesis (cofactor biosynthesis) in Levilactobacillus paucivorans.
